EMBL GEMs Thermodesulfatator indicus DSM 15286: Glutathione metabolism
Organism: Thermodesulfatator indicus DSM 15286
3 reactions and 4 genes.
The model file names no subsystems; reactions are grouped by the subsystem or pathway that their identifiers have in BiGG, VMH, KEGG or MetaCyc, so a group may be only a fragment of its pathway.

1. Glutathione peridoxase (GTHPi), EC 1.11.1.9
   2 Reduced glutathione + Hydrogen peroxide => Oxidized glutathione + 2 H2O  (cytosol)
   Genes: WP_013908051.1

2. Glutathione hydralase (periplasmic) (GTHRDH_syn), EC 3.4.19, 3.4.19.13
   Reduced glutathione + H2O => Cys-Gly + L-Glutamate  (cytosol)
   Genes: WP_013908641.1

3. 5-Oxoproline amidohydrolase (ATP-hydrolysing) (ir) (OPAH), EC 3.5.2.9
   ATP + 2 H2O + 5-Oxoproline => ADP + L-Glutamate + H+ + Phosphate  (cytosol)
   Genes: WP_013907173.1 or WP_013908314.1